Pantothenate and CoA biosynthesis in Jutongia hominis
Subsystem of 2763664.3 (emmamglass/ProbioticsAndWomensHealth), a genome-scale metabolic model of Jutongia hominis. It holds 11 reactions and 11 genes.
The model file names no subsystems; reactions are grouped by the subsystem or pathway that their identifiers have in BiGG, VMH, KEGG or MetaCyc, so a group may be only a fragment of its pathway.
Identifiers like ccb:Clocel_4174 are KEGG genes, often of other species, which seem to stand in for this genome's matching genes.

1. Acetolactate Synthase (rxn33164_c), EC 2.2.1.6
   2 Pyruvate + H+ => ALCTT + CO2  (cytosol)
   Genes: ccb:Clocel_4174 or anr:Ana3638_14435 or vat:B7L28_06625

2. CoA:apo-[acyl-carrier-protein] pantetheinephosphotransferase (rxn06023_c), EC 2.7.8.-, 2.7.8.7
   apo-ACP + CoA <=> ACP + Adenosine 3-5-bisphosphate  (cytosol)
   Genes: lacy:A4V08_11030 or cpy:Cphy_0903

3. ATP:pantothenate 4'-phosphotransferase (rxn02128_c), EC 2.7.1.33, 2.7.1.34
   Pantetheine + ATP <=> Phosphopantetheine + ADP + H+  (cytosol)
   Genes: cpy:Cphy_0424

4. Pantetheine-Phosphate Adenylyltransferase (rxn32643_c), EC 2.7.7.3
   Phosphopantetheine + ATP => PPi + Dephospho-CoA  (cytosol)
   Genes: cct:CC1_17160

5. Dephospho-Coa Kinase (rxn33067_c), EC 2.7.1.24
   ATP + Dephospho-CoA => ADP + CoA + H+  (cytosol)
   Genes: blab:EYS05_16540

6. ATP:pantothenate 4'-phosphotransferase (rxn12510_c), EC 2.7.1.33
   PAN + ATP <=> ADP + H+ + 4-phosphopantothenate  (cytosol)
   Genes: cpy:Cphy_0424

7. (R)-4'-Phosphopantothenate:L-Cysteine Ligase (rxn09177_c), EC 6.3.2.5
   4-phosphopantothenate + L-Cysteine + CTP => CMP + PPi + 2 H+ + (R)-4'-Phosphopantothenoyl-L-cysteine  (cytosol)
   Genes: mhu:Mhun_0830

8. N-[(R)-4'-Phosphopantothenoyl]-L-cysteine carboxy-lyase (rxn02341_c), EC 4.1.1.36
   (R)-4'-Phosphopantothenoyl-L-cysteine + H+ => CO2 + Phosphopantetheine  (cytosol)
   Genes: mhu:Mhun_0830

9. ATP:pantothenate 4'-phosphotransferase (rxn03047_c), EC 2.7.1.33
   N-Pantothenoylcysteine + ATP <=> ADP + H+ + (R)-4'-Phosphopantothenoyl-L-cysteine  (cytosol)
   Genes: cpy:Cphy_0424

10. 2,3-Dihydroxy-3-methylbutanoate hydro-lyase (rxn32553_c), EC 4.2.1.9
   2,3-Dihydroxy-isovalerate => H2O + 3-Methyl-2-oxobutanoate  (cytosol)
   Genes: cct:CC1_34240

11. (R)-Pantoate:NADP+ 2-oxidoreductase (rxn37906_c), EC 1.1.1.169
   Pantoate + NADP <=> 2-Dehydropantoate + NADPH + H+  (cytosol)
   Genes: sdz:Asd1617_00381

Genes: ccb:Clocel_4174, anr:Ana3638_14435, vat:B7L28_06625, cct:CC1_17160, mhu:Mhun_0830, lacy:A4V08_11030, cpy:Cphy_0903, cpy:Cphy_0424, cct:CC1_34240, sdz:Asd1617_00381, blab:EYS05_16540